Root structure development

Organism: Juglans regia
Source: Plant Reactome R-JRE-9640032; GO: root development (GO:0048364)

Inferred computationally, by protein orthology, from the curated rice pathway; names of forms and residue numbers follow that pathway's proteins.

Parent pathway: Vegetative structure development
Child pathways:
- Development of root hair
- Primary root development
- Crown root development
- Lateral root development
- Root elongation

Members (sub-pathways included) (100): Jr01_31160, Jr01_31190, Jr02_15940, Jr02_15950, Jr02_15960, Jr03_09170, Jr03_09180, Jr04_15410, Jr04_15420, Jr04_15430, Jr04_15440, Jr04_15450, Jr04_18710, Jr04_18720, Jr05_05860, Jr07_02390, Jr08_14440, Jr08_14450, Jr08_14460, Jr10_23740, Jr10_23750, Jr11_06890, Jr11_06900, Jr11_06910, Jr11_06920, Jr12_01290, Jr12_01300, Jr12_01310, Jr12_01320, Jr12_01330, Jr12_07690, Jr12_07700, Jr12_07710, Jr12_11190, Jr12_11200, Jr12_17520, Jr12_17530, Jr12_25020, Jr13_06940, Jr13_06950, Jr13_12840, Jr13_12850, Jr13_12860, Jr13_12870, Jr13_12880, Jr13_12890, Jr14_12420, Jr15_08000, LOC108979803, LOC108979915, LOC108979953, LOC108980034, LOC108981610, LOC108981618, LOC108982764, LOC108983062, LOC108983530, LOC108983957, LOC108984588, LOC108984609, LOC108984736, LOC108985056, LOC108985702, LOC108986919, LOC108989278, LOC108989495, LOC108989647, LOC108990678, LOC108990679, LOC108991672, LOC108991799, LOC108991890, LOC108992149, LOC108993507, LOC108993784, LOC108993958, LOC108994140, LOC108995068, LOC108995220, LOC108996029, LOC108996869, LOC108997972, LOC109000451, LOC109003067, LOC109003148, LOC109003798, LOC109004396, LOC109004705, LOC109004997, LOC109005057, LOC109005059, LOC109006468, LOC109007151, LOC109007863, LOC109008885, LOC109008983, LOC109022081, LOC109022187, LOC109022189, LOC118349236